Nucleotide metabolism > pyrimidines > de novo biosynthesis > UMP synthase
Triticum aestivum, MapMan bin assignment (PLAZA 5.0)

Identifier: 6.2.1.5
Parent bin: Nucleotide metabolism > pyrimidines > de novo biosynthesis

Genes assigned to this bin (5):
LOC123072517, LOC123072520, LOC123072523, LOC123080737, LOC123080740
